Glyoxylate cycle in SAR86 cluster bacterium SAR86E

Class: Carbohydrate metabolism. Proteins placed by automatic annotation (unreviewed entries).

Sub-pathway: (S)-malate from isocitrate
Step 2 of 2: malate synthase (EC 2.3.3.9). Genes: glcB (B273_0295, K6FE87)
  glyoxylate + acetyl-CoA + H2O = (S)-malate + CoA + H(+) [RHEA:18181]
